DTMP biosynthesis via salvage pathway in Roseicyclus elongatus DSM 19469

Class: Pyrimidine metabolism. Proteins placed by automatic annotation (unreviewed entries).

Sub-pathway: dTMP from thymine
Step 1 of 2: thymidine phosphorylase (EC 2.4.2.4); pyrimidine-nucleoside phosphorylase (EC 2.4.2.2). Genes: deoA (roselon_03636, W8STM8)
  thymidine + phosphate = 2-deoxy-alpha-D-ribose 1-phosphate + thymine [RHEA:16037]
